Cell cycle organisation > mitosis and meiosis > meiotic recombination > meiotic initiation
Schrenkiella parvula, MapMan bin assignment (PLAZA 5.0)

Identifier: 13.3.5.1
Parent bin: Cell cycle organisation > mitosis and meiosis > meiotic recombination
Child terms with annotated genes: Cell cycle organisation > mitosis and meiosis > meiotic recombination > meiotic initiation > meiotic synchrony regulator (FST) (1); Cell cycle organisation > mitosis and meiosis > meiotic recombination > meiotic initiation > regulatory protein (DYAD/SWI1) (2); Cell cycle organisation > mitosis and meiosis > meiotic recombination > meiotic initiation > transcription factor (MMD1/DUET) (2); Cell cycle organisation > mitosis and meiosis > meiotic recombination > meiotic initiation > homolog pairing factor (ASY1) (1); Cell cycle organisation > mitosis and meiosis > meiotic recombination > meiotic initiation > chromosome axis protein (ASY3) (1); Cell cycle organisation > mitosis and meiosis > meiotic recombination > meiotic initiation > chromosome axis protein (ASY4) (1)

Cell cycle organisation > mitosis and meiosis > meiotic recombination > meiotic initiation > meiotic synchrony regulator (FST) (1):
Sp2g00090

Cell cycle organisation > mitosis and meiosis > meiotic recombination > meiotic initiation > regulatory protein (DYAD/SWI1) (2):
Sp6g13520, Sp2g23590

Cell cycle organisation > mitosis and meiosis > meiotic recombination > meiotic initiation > transcription factor (MMD1/DUET) (2):
Sp2g13240, Sp5g21230

Cell cycle organisation > mitosis and meiosis > meiotic recombination > meiotic initiation > homolog pairing factor (ASY1) (1):
- Sp5g22320

Cell cycle organisation > mitosis and meiosis > meiotic recombination > meiotic initiation > chromosome axis protein (ASY3) (1):
- Sp4g28980

Cell cycle organisation > mitosis and meiosis > meiotic recombination > meiotic initiation > chromosome axis protein (ASY4) (1):
- Sp4g16180
